# Protein biosynthesis > organelle machinery > mitochondrial ribosome biogenesis > large ribosomal subunit proteome > component uL17m

Organism: Spirodela polyrhiza
Source: MapMan bin assignment (MapMan store resource 545)

Genes assigned to this bin (1):
- spipo19g0023400

Identifier: 17.6.1.2.15
Parent bin: Protein biosynthesis > organelle machinery > mitochondrial ribosome biogenesis > large ribosomal subunit proteome
